A KEGG organism pathway
Organism: Adhaeribacter swui (Prokaryotes > Bacteria > Bacteroidota > Adhaeribacter)
Projected from a reference pathway through KEGG orthologs, so not all of it need apply to this organism.

## Reaction sequence 1 (genes listed for only part of it)
(1) GTP => 2,5-Diamino-6-(5-phospho-D-ribosylamino)pyrimidin-4(3H)-one. GTP + 4 H2O <=> Formate + 2,5-Diamino-6-(5-phospho-D-ribosylamino)pyrimidin-4(3H)-one + 2 Orthophosphate (R00425, EC 3.5.4.25). Catalysed by 3,4-dihydroxy 2-butanone 4-phosphate synthase / GTP cyclohydrolase II: HUW51_23335.
(2) 2,5-Diamino-6-(5-phospho-D-ribosylamino)pyrimidin-4(3H)-one => 5-Amino-6-(5'-phosphoribosylamino)uracil. 2,5-Diamino-6-(5-phospho-D-ribosylamino)pyrimidin-4(3H)-one + H2O <=> 5-Amino-6-(5'-phosphoribosylamino)uracil + Ammonia (R03459, EC 3.5.4.26). Catalysed by diaminohydroxyphosphoribosylaminopyrimidine deaminase / 5-amino-6-(5-phosphoribosylamino)uracil reductase: ribD (HUW51_22770).
(3) 5-Amino-6-(5'-phosphoribosylamino)uracil => 5-Amino-6-(5'-phospho-D-ribitylamino)uracil. 5-Amino-6-(5'-phospho-D-ribitylamino)uracil + NADP+ <=> 5-Amino-6-(5'-phosphoribosylamino)uracil + NADPH + H+ (R03458, EC 1.1.1.193). Catalysed by diaminohydroxyphosphoribosylaminopyrimidine deaminase / 5-amino-6-(5-phosphoribosylamino)uracil reductase: ribD.
(4) 5-Amino-6-(5'-phospho-D-ribitylamino)uracil => 5-Amino-6-(1-D-ribitylamino)uracil. Reaction R07280. No gene is listed for this step.
(5) New starting compound: D-Ribulose 5-phosphate => L-3,4-Dihydroxybutan-2-one 4-phosphate. D-Ribulose 5-phosphate <=> L-3,4-Dihydroxybutan-2-one 4-phosphate + Formate (R07281, EC 4.1.99.12). Catalysed by 3,4-dihydroxy 2-butanone 4-phosphate synthase / GTP cyclohydrolase II: HUW51_23335.
(6) 5-Amino-6-(1-D-ribitylamino)uracil + L-3,4-Dihydroxybutan-2-one 4-phosphate => 6,7-Dimethyl-8-(D-ribityl)lumazine. 5-Amino-6-(1-D-ribitylamino)uracil + L-3,4-Dihydroxybutan-2-one 4-phosphate <=> 6,7-Dimethyl-8-(D-ribityl)lumazine + 2 H2O + Orthophosphate (R04457, EC 2.5.1.78). Catalysed by 6,7-dimethyl-8-ribityllumazine synthase: HUW51_07355.
(7) 6,7-Dimethyl-8-(D-ribityl)lumazine => Riboflavin. 2 6,7-Dimethyl-8-(D-ribityl)lumazine <=> Riboflavin + 5-Amino-6-(1-D-ribitylamino)uracil (R00066, EC 2.5.1.9). Catalysed by riboflavin synthase: HUW51_21625.
(8) Riboflavin => FMN. ATP + Riboflavin <=> ADP + FMN (R00549, EC 2.7.1.26). Catalysed by riboflavin kinase / FMN adenylyltransferase: HUW51_20630.
(9) FMN => FAD. ATP + FMN <=> Diphosphate + FAD (R00161, EC 2.7.7.2). Catalysed by riboflavin kinase / FMN adenylyltransferase: HUW51_20630.

## Further reactions
Dimethylallyl diphosphate => Dimethylallyl phosphate. Dimethylallyl diphosphate + H2O <=> Dimethylallyl phosphate + Orthophosphate (R12896, EC 3.6.1.-). Catalysed by ADP-ribose diphosphatase: HUW51_12435.

Name of this pathway: Riboflavin metabolism - Adhaeribacter swui
KEGG pathway aswu00740
Class: Metabolism > Metabolism of cofactors and vitamins
